Phosphatidylethanolamine biosynthesis in Lachnellula occidentalis

Class: Phospholipid metabolism. Proteins placed by automatic annotation (unreviewed entries).

Sub-pathway: phosphatidylethanolamine from CDP-diacylglycerol
Step 2 of 2: phosphatidylserine decarboxylase (EC 4.1.1.65). Genes: PSD1 (LOCC1_G001590, A0A8H8S6F0)
  a 1,2-diacyl-sn-glycero-3-phospho-L-serine + H(+) = a 1,2-diacyl-sn-glycero-3-phosphoethanolamine + CO2 [RHEA:20828]

Not placed at a step:
Other members. Genes: psd3_0 (LOCC1_G008663, A0A8H8RI76), PCYT2 (LOCC1_G003033, A0A8H8RX57)
